Polypeptide chain elongation in Rubritalea squalenifaciens DSM 18772

Class: Protein biosynthesis. Proteins placed by automatic annotation (unreviewed entries).

Other members. Genes: efp (SAMN02745181_0951, A0A1M6E725)
